Organism: Moniliophthora roreri MCA 2997. Proteins placed by automatic annotation (unreviewed entries).

Sub-pathway: xanthine from guanine
Step 1 of 1: guanine deaminase (EC 3.5.4.3). Genes: Moror_850 (V2XBJ4)
  guanine + H2O + H(+) = xanthine + NH4(+) [RHEA:14665]

Pathway: guanine degradation (purine metabolism) in Moniliophthora roreri MCA 2997.
